Organism: Sesamum indicum. Proteins placed by automatic annotation (unreviewed entries).

Sub-pathway: S-adenosylmethioninamine from S-adenosyl-L-methionine
Step 1 of 1: adenosylmethionine decarboxylase (EC 4.1.1.50). Genes: LOC105156447 (A0A6I9SMW0), LOC105156957 (A0A6I9SPD5), LOC105161571 (A0A6I9T624), LOC105162963 (A0A6I9T845), LOC105171423 (A0A6I9TXC1), LOC105177577 (A0A8M8VEF3)
  S-adenosyl-L-methionine + H(+) = S-adenosyl 3-(methylsulfanyl)propylamine + CO2 [RHEA:15981]

Pathway: S-adenosylmethioninamine biosynthesis (amine and polyamine biosynthesis) in Sesamum indicum.
